MapMan bin: Solute transport > primary active transport > ABC superfamily > ABC1 family > subfamily ABCC transporter
Species: Olea europaea
Database: MapMan bin assignment (PLAZA 5.0)
Identifier: 24.1.3.1.2
Parent bin: Solute transport > primary active transport > ABC superfamily > ABC1 family

Genes assigned to this bin (17):
Oeu034556.1, Oeu041093.1, Oeu032635.1, Oeu027994.1, Oeu003342.1, Oeu044498.2, Oeu052086.1, Oeu032633.1, Oeu049382.2, Oeu039976.1, Oeu058472.2, Oeu009803.1, Oeu009278.1, Oeu054126.3, Oeu015439.4, Oeu041092.2, Oeu002886.1
